EMBL GEMs Actinomadura formosensis NBRC 14204: Aromatic Compounds Degradation, Toluene Pathway
Organism: Actinomadura formosensis NBRC 14204
6 reactions and 3 genes.
The model file names no subsystems; reactions are grouped by the subsystem or pathway that their identifiers have in BiGG, VMH, KEGG or MetaCyc, so a group may be only a fragment of its pathway.

reaction | equation | compartment | EC | gene rule | PMID
CAT23DOX: Catechol 2 3 dioxygenase | O2 + Catechol => 2-Hydroxymuconate semialdehyde | cytosol | 1.13.11.2 | - | -
HMSD: 2 Hydroxymuconate semialdehyde | H2O + Nicotinamide adenine dinucleotide + 2-Hydroxymuconate semialdehyde => 3 H+ + Nicotinamide adenine dinucleotide - reduced + 2-Hydroxymuconate | cytosol | 1.2.1.85 | WP_067793790.1 | -
4OT: 4 oxalocrotonate tautomerase | 2-Hydroxymuconate <=> 4-oxalocrotonate | cytosol | 5.3.2.6 | - | -
4OD: 4 oxalocrotonate decarboxylase | H+ + 4-oxalocrotonate => CO2 + 2-Oxopent-4-enoate | cytosol | - | WP_084262289.1 | -
HMSH: 2 hydroxymuconic semi aldehyde | H2O + 2-Hydroxymuconate semialdehyde => Formate + 2 H+ + 2-Oxopent-4-enoate | cytosol | 3.7.1.9 | WP_067794623.1 | -
XMO: Toluene monooxygenase  pWW0 | H+ + Nicotinamide adenine dinucleotide - reduced + O2 + Toluene => H2O + Nicotinamide adenine dinucleotide + Benzyl alcohol | cytosol | 1.14.13, 1.14.13. | - | -

Genes: WP_084262289.1, WP_067793790.1, WP_067794623.1